A KEGG organism pathway
Organism: Streptomyces gardneri (Prokaryotes > Bacteria > Actinomycetota > Streptomyces)
Genes are placed on KEGG's reference pathway by orthology. The organism may not use every step.

## Reaction sequence 1
1) L-Glutamate => 4-Aminobutanoate. L-Glutamate <=> 4-Aminobutanoate + CO2 (R00261, EC 4.1.1.15). Catalysed by glutamate decarboxylase: H4W23_18355.
2) 4-Aminobutanoate <=> Succinate semialdehyde. 4-Aminobutanoate + 2-Oxoglutarate <=> Succinate semialdehyde + L-Glutamate (R01648, EC 2.6.1.19). Catalysed by 4-aminobutyrate aminotransferase: H4W23_31780; 4-aminobutyrate aminotransferase / (S)-3-amino-2-methylpropionate transaminase / 5-aminovalerate transaminase: gabT (H4W23_28925).
3) Succinate semialdehyde => Succinate. Succinate semialdehyde + NAD+ + H2O <=> Succinate + NADH + H+ (R00713, EC 1.2.1.16). Catalysed by succinate-semialdehyde dehydrogenase / glutarate-semialdehyde dehydrogenase: H4W23_03955, H4W23_24620. Alternatively: Succinate semialdehyde + NADP+ + H2O <=> Succinate + NADPH + H+ (R00714, EC 1.2.1.16, 1.2.1.79). Catalysed by succinate-semialdehyde dehydrogenase / glutarate-semialdehyde dehydrogenase: H4W23_03955, H4W23_24620.

## Further reactions
L-Glutamate <=> Ammonia + 2-Oxoglutarate. L-Glutamate + NAD+ + H2O <=> 2-Oxoglutarate + Ammonia + NADH + H+ (R00243, EC 1.4.1.2, 1.4.1.3). Catalysed by glutamate dehydrogenase (NAD(P)+): H4W23_32835; glutamate dehydrogenase: H4W23_15845.
L-Glutamate <=> Ammonia + 2-Oxoglutarate. L-Glutamate + NADP+ + H2O <=> 2-Oxoglutarate + Ammonia + NADPH + H+ (R00248, EC 1.4.1.13, 1.4.1.3). Catalysed by glutamate dehydrogenase (NAD(P)+): H4W23_32835; glutamate synthase (NADPH) large chain: gltB (H4W23_10230); glutamate synthase (NADPH) small chain: H4W23_10225.
L-Glutamine + 2-Oxoglutarate => L-Glutamate. 2 L-Glutamate + NADP+ <=> L-Glutamine + 2-Oxoglutarate + NADPH + H+ (R00114, EC 1.4.1.13). Catalysed by glutamate synthase (NADPH) large chain: gltB; glutamate synthase (NADPH) small chain: H4W23_10225.
L-Glutamate => L-Glutamine. ATP + L-Glutamate + Ammonia <=> ADP + Orthophosphate + L-Glutamine (R00253, EC 6.3.1.2). Catalysed by glutamine synthetase: H4W23_07945, glnA (H4W23_11120), H4W23_11165, H4W23_11315.
L-Glutamine => Ammonia + L-Glutamate. L-Glutamine + H2O <=> L-Glutamate + Ammonia (R00256, EC 3.5.1.2, 6.3.5.5). Catalysed by glutaminase: H4W23_31065; carbamoyl-phosphate synthase large subunit: carB (H4W23_07285); carbamoyl-phosphate synthase small subunit: carA (H4W23_07290); phosphoribosylformylglycinamidine synthase subunit PurQ / glutaminase: purQ (H4W23_21250).
L-Glutamine => Carbamoyl phosphate. 2 ATP + L-Glutamine + HCO3- + H2O <=> 2 ADP + Orthophosphate + L-Glutamate + Carbamoyl phosphate (R00575, EC 6.3.5.5). Catalysed by carbamoyl-phosphate synthase large subunit: carB; carbamoyl-phosphate synthase small subunit: carA.
L-Glutamine => D-Glucosamine 6-phosphate. L-Glutamine + D-Fructose 6-phosphate <=> L-Glutamate + D-Glucosamine 6-phosphate (R00768, EC 2.6.1.16). Catalysed by glutamine---fructose-6-phosphate transaminase (isomerizing): glmS (H4W23_14900), glmS (H4W23_24380).
L-Glutamine => 5-Phosphoribosylamine. 5-Phosphoribosylamine + Diphosphate + L-Glutamate <=> L-Glutamine + 5-Phospho-alpha-D-ribose 1-diphosphate + H2O (R01072, EC 2.4.2.14). Catalysed by amidophosphoribosyltransferase: H4W23_21285.
(S)-1-Pyrroline-5-carboxylate <=> L-Glutamate. (S)-1-Pyrroline-5-carboxylate + NAD+ + 2 H2O <=> L-Glutamate + NADH + H+ (R00707, EC 1.2.1.88). Catalysed by 1-pyrroline-5-carboxylate dehydrogenase: pruA (H4W23_28220).
(S)-1-Pyrroline-5-carboxylate <=> L-Glutamate. (S)-1-Pyrroline-5-carboxylate + NADP+ + 2 H2O <=> L-Glutamate + NADPH + H+ (R00708, EC 1.2.1.88). Catalysed by 1-pyrroline-5-carboxylate dehydrogenase: pruA.
L-Alanine <=> Pyruvate. L-Alanine + 2-Oxoglutarate <=> Pyruvate + L-Glutamate (R00258, EC 2.6.1.2). Catalysed by alanine-synthesizing transaminase: H4W23_09975, H4W23_25845.
Pyruvate => L-Alanine. L-Alanine + NAD+ + H2O <=> Pyruvate + Ammonia + NADH + H+ (R00396, EC 1.4.1.1). Catalysed by alanine dehydrogenase: ald (H4W23_08935).
L-Aspartate <=> Oxaloacetate. L-Aspartate + 2-Oxoglutarate <=> Oxaloacetate + L-Glutamate (R00355, EC 2.6.1.1). Catalysed by aspartate aminotransferase: H4W23_23980.
L-Aspartate => Oxaloacetate. L-Aspartate + H2O + Oxygen <=> Oxaloacetate + Ammonia + Hydrogen peroxide (R00357, EC 1.4.3.16). Catalysed by L-aspartate oxidase: H4W23_18185.
L-Asparagine => L-Aspartate. L-Asparagine + H2O <=> L-Aspartate + Ammonia (R00485, EC 3.5.1.1). Catalysed by L-asparaginase: H4W23_03060, H4W23_10145.
L-Aspartate => Fumarate. L-Aspartate <=> Fumarate + Ammonia (R00490, EC 4.3.1.1). Catalysed by aspartate ammonia-lyase: H4W23_03055.
L-Aspartate <=> L-Asparagine. ATP + L-Aspartate + L-Glutamine + H2O <=> AMP + Diphosphate + L-Asparagine + L-Glutamate (R00578, EC 6.3.5.4). Catalysed by asparagine synthase (glutamine-hydrolysing): asnB (H4W23_37650), asnB (H4W23_22715).
L-Aspartate => N6-(1,2-Dicarboxyethyl)-AMP. GTP + IMP + L-Aspartate <=> GDP + Orthophosphate + N6-(1,2-Dicarboxyethyl)-AMP (R01135, EC 6.3.4.4). Catalysed by adenylosuccinate synthase: H4W23_19100.
N6-(1,2-Dicarboxyethyl)-AMP => Fumarate. N6-(1,2-Dicarboxyethyl)-AMP <=> Fumarate + AMP (R01083, EC 4.3.2.2). Catalysed by adenylosuccinate lyase: H4W23_06155.
L-Aspartate => N-Carbamoyl-L-aspartate. Carbamoyl phosphate + L-Aspartate <=> Orthophosphate + N-Carbamoyl-L-aspartate (R01397, EC 2.1.3.2). Catalysed by aspartate carbamoyltransferase catalytic subunit: H4W23_07305.
L-Aspartate => N-(L-Arginino)succinate. ATP + L-Citrulline + L-Aspartate <=> AMP + Diphosphate + N-(L-Arginino)succinate (R01954, EC 6.3.4.5). Catalysed by argininosuccinate synthase: H4W23_02080, argG (H4W23_04070).
N-(L-Arginino)succinate => Fumarate. N-(L-Arginino)succinate <=> Fumarate + L-Arginine (R01086, EC 4.3.2.1). Catalysed by argininosuccinate lyase: argH (H4W23_07750).

## Compounds on the reference map, across all species
Ammonia; Pyruvate; L-Glutamate; 2-Oxoglutarate; Oxaloacetate; L-Alanine; Succinate; L-Aspartate; L-Glutamine; Fumarate; L-Asparagine; Citrate; Carbamoyl phosphate; Succinate semialdehyde; 4-Aminobutanoate; D-Glucosamine 6-phosphate; D-Aspartate; N-Carbamoyl-L-aspartate; 2-Oxoglutaramate; N-Acetyl-L-aspartate; 2-Oxosuccinamate; 5-Phosphoribosylamine; N-(L-Arginino)succinate; N6-(1,2-Dicarboxyethyl)-AMP; (S)-1-Pyrroline-5-carboxylate; N-Acetylaspartylglutamate; beta-Citryl-L-glutamate; N-Acetylaspartylglutamylglutamate

The pathway described above: Alanine, aspartate and glutamate metabolism - Streptomyces gardneri
KEGG pathway sgx00250
Class: Metabolism > Amino acid metabolism

## Modules complete in this genome
GABA (gamma-Aminobutyrate) shunt (M00027)

## Related pathways
Glycolysis / Gluconeogenesis; Citrate cycle (TCA cycle); Arginine biosynthesis; Purine metabolism; Pyrimidine metabolism; Glycine, serine and threonine metabolism; Monobactam biosynthesis; Lysine biosynthesis; Arginine and proline metabolism; Histidine metabolism; beta-Alanine metabolism; Cyanoamino acid metabolism; D-Amino acid metabolism; Glutathione metabolism; Amino sugar and nucleotide sugar metabolism; Pyruvate metabolism; Glyoxylate and dicarboxylate metabolism; Butanoate metabolism; C5-Branched dibasic acid metabolism; Nicotinate and nicotinamide metabolism; Pantothenate and CoA biosynthesis; Porphyrin metabolism; Nitrogen metabolism
